RAX: predicted functional interactions
Reactome functional interaction network. Organism: Homo sapiens.

RAX has a predicted functional interaction (classifier score) with ALX4 (0.89), CDX4 (0.89), GSX1 (0.89), HMX3 (0.91), HOXA6 (0.89), HOXD1 (0.89), NKX2-8 (0.89), SIX6 (0.91), ZNF18 (0.89).